Pathway: Oxidative phosphorylation - Dryobates pubescens (Downy woodpecker)
KEGG pathway dpub00190
Organism: Dryobates pubescens (Downy woodpecker) (Eukaryotes > Animals > Birds > other Telluraves)
Genes are placed on KEGG's reference pathway by orthology. The organism may not use every step.
Class: Metabolism > Energy metabolism

## Reactions
  Succinate + Quinone => Fumarate + Hydroquinone. Quinone + Succinate <=> Hydroquinone + Fumarate (R02164, EC 1.3.5.1). Catalysed by succinate dehydrogenase (ubiquinone) flavoprotein subunit: SDHA (104299420); succinate dehydrogenase (ubiquinone) iron-sulfur subunit: SDHB (104308600); succinate dehydrogenase (ubiquinone) membrane anchor subunit: SDHD (104302665).
  Ubiquinone + NADH + H+ => Ubiquinol + NAD+. Ubiquinone + NADH + H+ + 4 H+ <=> Ubiquinol + NAD+ + 4 H+ (R11945, EC 7.1.1.2). Catalysed by NADH dehydrogenase (ubiquinone) Fe-S protein 1: NDUFS1 (104298927); NADH dehydrogenase (ubiquinone) Fe-S protein 3: NDUFS3 (104305577); NADH dehydrogenase (ubiquinone) Fe-S protein 7: NDUFS7 (104299060); NADH dehydrogenase (ubiquinone) Fe-S protein 8: NDUFS8 (104299807); NADH dehydrogenase (ubiquinone) flavoprotein 1: NDUFV1 (104299765); NADH dehydrogenase (ubiquinone) flavoprotein 2: NDUFV2 (104308707).
  Ubiquinone + Succinate <=> Ubiquinol + Fumarate (R13223, EC 1.3.5.1). Catalysed by succinate dehydrogenase (ubiquinone) flavoprotein subunit: SDHA; succinate dehydrogenase (ubiquinone) iron-sulfur subunit: SDHB.

## Other genes on the map
  NDUFS4 (104304341): NADH dehydrogenase [ubiquinone] iron-sulfur protein 4, mitochondrial [K03937]
  NDUFS5 (104307468): NADH dehydrogenase [ubiquinone] iron-sulfur protein 5 [K03938]
  NDUFS6 (104299755): NADH dehydrogenase [ubiquinone] iron-sulfur protein 6, mitochondrial [K03939]
  NDUFV3 (104305035): NADH dehydrogenase [ubiquinone] flavoprotein 3, mitochondrial [K03944]
  NDUFA1 (104301189): NADH dehydrogenase [ubiquinone] 1 alpha subcomplex subunit 1 [K03945]
  NDUFA2 (104298353): NADH dehydrogenase [ubiquinone] 1 alpha subcomplex subunit 2 [K03946]
  COXFA4 (104298819): NADH dehydrogenase [ubiquinone] 1 alpha subcomplex subunit 4 [K03948]
  NDUFA5 (104296367): NADH dehydrogenase [ubiquinone] 1 alpha subcomplex subunit 5 isoform X1 [K03949]
  NDUFA6 (104302073): NADH dehydrogenase [ubiquinone] 1 alpha subcomplex subunit 6 [K03950]
  NDUFA7 (104308576): NADH dehydrogenase [ubiquinone] 1 alpha subcomplex subunit 7 [K03951]
  NDUFA8 (104306550): NADH dehydrogenase [ubiquinone] 1 alpha subcomplex subunit 8 [K03952]
  NDUFA9 (104308647): NADH dehydrogenase [ubiquinone] 1 alpha subcomplex subunit 9, mitochondrial [K03953]
  NDUFA10 (104300200): NADH dehydrogenase [ubiquinone] 1 alpha subcomplex subunit 10, mitochondrial [K03954]
  NDUFAB1 (104306920): acyl carrier protein, mitochondrial [K03955]
  NDUFA11 (104308568): NADH dehydrogenase [ubiquinone] 1 alpha subcomplex subunit 11 [K03956]
  NDUFA12 (104305185): NADH dehydrogenase [ubiquinone] 1 alpha subcomplex subunit 12 [K11352]
  NDUFB1 (104304105): NADH dehydrogenase [ubiquinone] 1 beta subcomplex subunit 1 [K03957]
  NDUFB3 (104296655): NADH dehydrogenase [ubiquinone] 1 beta subcomplex subunit 3 [K03959]
  NDUFB4 (104305662): NADH dehydrogenase [ubiquinone] 1 beta subcomplex subunit 4 [K03960]
  NDUFB5 (104302991): NADH dehydrogenase [ubiquinone] 1 beta subcomplex subunit 5, mitochondrial [K03961]
  NDUFB8 (104297694): NADH dehydrogenase [ubiquinone] 1 beta subcomplex subunit 8, mitochondrial [K03964]
  NDUFB9 (104309336): NADH dehydrogenase [ubiquinone] 1 beta subcomplex subunit 9 [K03965]
  NDUFB10 (104297316): NADH dehydrogenase [ubiquinone] 1 beta subcomplex subunit 10 [K03966]
  NDUFC2 (104298587): NADH dehydrogenase [ubiquinone] 1 subunit C2 [K03968]
  104307848: cytochrome b-c1 complex subunit Rieske, mitochondrial [K00411; EC 7.1.1.8]
  104297214: LOW QUALITY PROTEIN: cytochrome c1, heme protein, mitochondrial [K00413]
  104308811: cytochrome b-c1 complex subunit 1, mitochondrial [K00414]
  104299578: cytochrome b-c1 complex subunit 2, mitochondrial [K00415]
  104301638: cytochrome b-c1 complex subunit 6, mitochondrial [K00416]
  104302446: cytochrome b-c1 complex subunit 7 [K00417]
  104301874: cytochrome b-c1 complex subunit 8 [K00418]
  104302615: cytochrome b-c1 complex subunit 10-like [K00420]
  104308458: cytochrome b-c1 complex subunit 10 [K00420]
  104302044: protoheme IX farnesyltransferase, mitochondrial [K02257; EC 2.5.1.141]
  104303790: cytochrome c oxidase subunit 4 isoform 1, mitochondrial [K02263]
  104310179: cytochrome c oxidase subunit 5A, mitochondrial [K02264]
  104305634: cytochrome c oxidase subunit 5B, mitochondrial [K02265]
  104308531: cytochrome c oxidase subunit 6A2, mitochondrial [K02266]
  104298130: cytochrome c oxidase subunit 6C [K02268]
  COX7A2L (104296747): cytochrome c oxidase subunit 7A-related protein, mitochondrial [K02270]
  104299091: cytochrome c oxidase subunit 7A2, mitochondrial [K02270]
  104300139: cytochrome c oxidase subunit 7B, mitochondrial [K02271]
  104304374: uncharacterized protein LOC104304374 [K02272]
  104310122: cytochrome c oxidase assembly protein COX11, mitochondrial [K02258]
  COX15 (104307069): LOW QUALITY PROTEIN: cytochrome c oxidase assembly protein COX15 homolog [K02259; EC 1.17.99.9]
  104307617: cytochrome c [K08738]
  ATP5F1A (104304354): LOW QUALITY PROTEIN: ATP synthase subunit alpha, mitochondrial [K02132]
  ATP5F1B (104305509): ATP synthase subunit beta, mitochondrial [K02133; EC 7.1.2.2]
  ATP5F1C (104300020): ATP synthase subunit gamma, mitochondrial isoform X1 [K02136]
  ATP5F1D (104300504): ATP synthase subunit delta, mitochondrial [K02134]
  ATP5F1E (104302638): ATP synthase subunit epsilon, mitochondrial [K02135]
  ATP5PO (104306423): ATP synthase subunit O, mitochondrial [K02137]
  ATP5PB (104296574): ATP synthase F(0) complex subunit B1, mitochondrial [K02127]
  ATP5MC1 (104299729): ATP synthase F(0) complex subunit C1, mitochondrial [K02128]
  ATP5MC3 (104305745): ATP synthase F(0) complex subunit C3, mitochondrial [K02128]
  ATP5PD (104297935): ATP synthase subunit d, mitochondrial isoform X1 [K02138]
  ATP5MF (104296986): ATP synthase subunit f, mitochondrial [K02130]
  104308794: ATP synthase subunit g, mitochondrial-like [K02140]
  ATP5PF (104304889): ATP synthase-coupling factor 6, mitochondrial [K02131]
  104296801: V-type proton ATPase catalytic subunit A-like [K02145; EC 7.1.2.2]
  ATP6V1A (104302909): V-type proton ATPase catalytic subunit A [K02145; EC 7.1.2.2]
  ATP6V1B2 (104306033): V-type proton ATPase subunit B, brain isoform [K02147]
  ATP6V1B1 (104308695): V-type proton ATPase subunit B, kidney isoform [K02147]
  ATP6V1C1 (104298141): V-type proton ATPase subunit C 1 [K02148]
  ATP6V1C2 (104299654): V-type proton ATPase subunit C 2 [K02148]
  ATP6V1D (104297283): V-type proton ATPase subunit D [K02149]
  ATP6V1E1 (104304690): V-type proton ATPase subunit E 1 isoform X1 [K02150]
  ATP6V1F (104300046): V-type proton ATPase subunit F [K02151]
  ATP6V1G3 (104303675): V-type proton ATPase subunit G 3 [K02152]
  ATP6V1G1 (104306149): V-type proton ATPase subunit G 1 [K02152]
  ATP6V1H (104303098): V-type proton ATPase subunit H [K02144]
  ATP6V0A4 (104296552): V-type proton ATPase 116 kDa subunit a isoform 4 [K02154]
  TCIRG1 (104299806): V-type proton ATPase 116 kDa subunit a isoform 3 [K02154]
  ATP6V0A2 (104308370): V-type proton ATPase 116 kDa subunit a isoform 2 [K02154]
  ATP6V0A1 (104309597): V-type proton ATPase 116 kDa subunit a isoform 1 [K02154]
  ATP6V0B (104301557): V-type proton ATPase 21 kDa proteolipid subunit [K03661]
  ATP6V0D1 (104304643): V-type proton ATPase subunit d 1 [K02146]
  ATP6V0D2 (104309199): V-type proton ATPase subunit d 2 [K02146]
  ATP6V0E1 (104304012): V-type proton ATPase subunit e 1 [K02153]
  104307070: V-type proton ATPase subunit e 2 [K02153]
  ATP6AP1 (104296483): V-type proton ATPase subunit S1 [K03662]
  ATP4B (104298633): potassium-transporting ATPase subunit beta [K01543; EC 7.2.2.19]
  ATP12A (104301005): potassium-transporting ATPase alpha chain 2 [K01544; EC 7.2.2.19]
  PPA1 (104298571): inorganic pyrophosphatase [K01507; EC 3.6.1.1]
  PPA2 (104301818): inorganic pyrophosphatase 2, mitochondrial [K01507; EC 3.6.1.1]
  LHPP (104306202): phospholysine phosphohistidine inorganic pyrophosphate phosphatase [K11725; EC 3.6.1.1, 3.1.3.-]

## Modules complete in this genome
  V-type ATPase, eukaryotes (M00160)
